# Glycosphingolipid biosynthesis - ganglio series - Amyelois transitella (navel orangeworm)
KEGG pathway atra00604
Organism: Amyelois transitella (navel orangeworm) (Eukaryotes > Animals > Insects > Lepidoptera)
Genes are placed on KEGG's reference pathway by orthology. The organism may not use every step.
Only part of this genome's gene assignments is listed here.
Class: Metabolism > Glycan biosynthesis and metabolism

Reactions
* GM2 => GM3. GM2 + H2O <=> GM3 + N-Acetyl-D-galactosamine (R06004, EC 3.2.1.52). Catalysed by hexosaminidase: Hexo2 (106135146).

Other genes on the map
* 106132140: MFS transporter, PAT family, solute carrier family 33 (acetyl-CoA transportor), member 1 [K03372; EC 2.3.1.-]
